# Riboflavin metabolism - Photorhabdus akhurstii
KEGG pathway pakh00740
Organism: Photorhabdus akhurstii (Prokaryotes > Bacteria > Enterobacteria > Photorhabdus)
The steps and any description are KEGG's general ones. This genome's genes are matched to them by orthology.
Class: Metabolism > Metabolism of cofactors and vitamins

Riboflavin biosynthesis, plants and bacteria, GTP => riboflavin/FMN/FAD (module M00125, complete in this genome):
Step 1: GTP => 2,5-Diamino-6-(5-phospho-D-ribosylamino)pyrimidin-4(3H)-one. GTP + 4 H2O <=> Formate + 2,5-Diamino-6-(5-phospho-D-ribosylamino)pyrimidin-4(3H)-one + 2 Orthophosphate (R00425, EC 3.5.4.25). Catalysed by GTP cyclohydrolase II: B0X70_12385.
Step 2: 2,5-Diamino-6-(5-phospho-D-ribosylamino)pyrimidin-4(3H)-one => 5-Amino-6-(5'-phosphoribosylamino)uracil. 2,5-Diamino-6-(5-phospho-D-ribosylamino)pyrimidin-4(3H)-one + H2O <=> 5-Amino-6-(5'-phosphoribosylamino)uracil + Ammonia (R03459, EC 3.5.4.26). Catalysed by diaminohydroxyphosphoribosylaminopyrimidine deaminase / 5-amino-6-(5-phosphoribosylamino)uracil reductase: B0X70_19400.
Step 3: 5-Amino-6-(5'-phosphoribosylamino)uracil => 5-Amino-6-(5'-phospho-D-ribitylamino)uracil. 5-Amino-6-(5'-phospho-D-ribitylamino)uracil + NADP+ <=> 5-Amino-6-(5'-phosphoribosylamino)uracil + NADPH + H+ (R03458, EC 1.1.1.193). Catalysed by diaminohydroxyphosphoribosylaminopyrimidine deaminase / 5-amino-6-(5-phosphoribosylamino)uracil reductase: B0X70_19400.
Step 4: 5-Amino-6-(5'-phospho-D-ribitylamino)uracil => 5-Amino-6-(1-D-ribitylamino)uracil. 5-Amino-6-(5'-phospho-D-ribitylamino)uracil + H2O <=> 5-Amino-6-(1-D-ribitylamino)uracil + Orthophosphate (R07280, EC 3.1.3.104). Catalysed by FMN hydrolase / 5-amino-6-(5-phospho-D-ribitylamino)uracil phosphatase: B0X70_23425.
Step 5: New starting compound: D-Ribulose 5-phosphate => L-3,4-Dihydroxybutan-2-one 4-phosphate. D-Ribulose 5-phosphate <=> L-3,4-Dihydroxybutan-2-one 4-phosphate + Formate (R07281, EC 4.1.99.12). Catalysed by 3,4-dihydroxy 2-butanone 4-phosphate synthase: B0X70_19840.
Step 6: 5-Amino-6-(1-D-ribitylamino)uracil + L-3,4-Dihydroxybutan-2-one 4-phosphate => 6,7-Dimethyl-8-(D-ribityl)lumazine. 5-Amino-6-(1-D-ribitylamino)uracil + L-3,4-Dihydroxybutan-2-one 4-phosphate <=> 6,7-Dimethyl-8-(D-ribityl)lumazine + 2 H2O + Orthophosphate (R04457, EC 2.5.1.78). Catalysed by 6,7-dimethyl-8-ribityllumazine synthase: B0X70_19395.
Step 7: 6,7-Dimethyl-8-(D-ribityl)lumazine => Riboflavin. 2 6,7-Dimethyl-8-(D-ribityl)lumazine <=> Riboflavin + 5-Amino-6-(1-D-ribitylamino)uracil (R00066, EC 2.5.1.9). Catalysed by riboflavin synthase: B0X70_13250, B0X70_18980.
Step 8: Riboflavin => FMN. ATP + Riboflavin <=> ADP + FMN (R00549, EC 2.7.1.26). Catalysed by riboflavin kinase / FMN adenylyltransferase: B0X70_03460.
Step 9: FMN => FAD. ATP + FMN <=> Diphosphate + FAD (R00161, EC 2.7.7.2). Catalysed by riboflavin kinase / FMN adenylyltransferase: B0X70_03460.

Further reactions:
* FMN => Riboflavin. FMN + H2O <=> Riboflavin + Orthophosphate (R00548, EC 3.1.3.102). Catalysed by FMN hydrolase / 5-amino-6-(5-phospho-D-ribitylamino)uracil phosphatase: B0X70_23425.
* Riboflavin => Reduced riboflavin. Reduced riboflavin + NADP+ <=> Riboflavin + NADPH + H+ (R05707, EC 1.5.1.41). Catalysed by NAD(P)H-flavin reductase: B0X70_22320.
* FMN => Reduced FMN. Reduced FMN + NAD+ <=> FMN + NADH + H+ (R05705, EC 1.5.1.36, 1.5.1.41). Catalysed by flavin reductase (NADH): B0X70_05275; NAD(P)H-flavin reductase: B0X70_22320.
* Dimethylallyl phosphate + Reduced FMN => Prenylated FMNH2. Dimethylallyl phosphate + Reduced FMN <=> Prenylated FMNH2 + Orthophosphate (R11225, EC 2.5.1.129). Catalysed by flavin prenyltransferase: B0X70_16315.
* Riboflavin => Reduced riboflavin. Reduced riboflavin + NAD+ <=> Riboflavin + NADH + H+ (R09750, EC 1.5.1.36, 1.5.1.41). Catalysed by flavin reductase (NADH): B0X70_05275; NAD(P)H-flavin reductase: B0X70_22320.
* FAD => FADH2. FADH2 + NAD+ <=> FAD + NADH + H+ (R09748, EC 1.5.1.36). Catalysed by flavin reductase (NADH): B0X70_05275.
* Dimethylallyl diphosphate => Dimethylallyl phosphate. Dimethylallyl diphosphate + H2O <=> Dimethylallyl phosphate + Orthophosphate (R12896, EC 3.6.1.-). Catalysed by ADP-ribose diphosphatase: B0X70_19785; phosphatase NudJ: B0X70_14290.

Modules complete in this genome:
* Riboflavin biosynthesis, plants and bacteria, GTP => riboflavin/FMN/FAD (M00125)
